Isopentenyl diphosphate biosynthesis via DXP pathway in Anaeromicrobium sediminis

Class: Isoprenoid biosynthesis. Proteins placed by automatic annotation (unreviewed entries).

Sub-pathway: isopentenyl diphosphate from 1-deoxy-D-xylulose 5-phosphate
Step 1 of 6: 1-deoxy-D-xylulose-5-phosphate reductoisomerase (EC 1.1.1.267). Genes: dxr (CCE28_02050, A0A267MR34)
  2-C-methyl-D-erythritol 4-phosphate + NADP(+) = 1-deoxy-D-xylulose 5-phosphate + NADPH + H(+) [RHEA:13717]
Step 2 of 6: 2-C-methyl-D-erythritol 4-phosphate cytidylyltransferase (EC 2.7.7.60). Genes: ispD (CCE28_18765, A0A267MF88)
  2-C-methyl-D-erythritol 4-phosphate + CTP + H(+) = 4-CDP-2-C-methyl-D-erythritol + diphosphate [RHEA:13429]
Step 3 of 6: 4-(cytidine 5'-diphospho)-2-C-methyl-D-erythritol kinase (EC 2.7.1.148). Genes: ispE (CCE28_20980, A0A267MBK3)
  4-CDP-2-C-methyl-D-erythritol + ATP = 4-CDP-2-C-methyl-D-erythritol 2-phosphate + ADP + H(+) [RHEA:18437]
Step 4 of 6: 2-C-methyl-D-erythritol 2,4-cyclodiphosphate synthase (EC 4.6.1.12). Genes: ispF (CCE28_18770, A0A267MDB5)
  4-CDP-2-C-methyl-D-erythritol 2-phosphate = 2-C-methyl-D-erythritol 2,4-cyclic diphosphate + CMP [RHEA:23864]
Step 5 of 6: (E)-4-hydroxy-3-methylbut-2-enyl-diphosphate synthase (flavodoxin) (EC 1.17.7.3). Genes: ispG (CCE28_02040, A0A267MNP7)
  (2E)-4-hydroxy-3-methylbut-2-enyl diphosphate + oxidized [flavodoxin] + H2O + 2 H(+) = 2-C-methyl-D-erythritol 2,4-cyclic diphosphate + reduced [flavodoxin] [RHEA:43604]
Step 6 of 6: 4-hydroxy-3-methylbut-2-enyl diphosphate reductase (EC 1.17.7.4). Genes: ispH (CCE28_01715, A0A267MQI8)
  dimethylallyl diphosphate + 2 oxidized [2Fe-2S]-[ferredoxin] + H2O = (2E)-4-hydroxy-3-methylbut-2-enyl diphosphate + 2 reduced [2Fe-2S]-[ferredoxin] + 2 H(+) [RHEA:24825]
  isopentenyl diphosphate + 2 oxidized [2Fe-2S]-[ferredoxin] + H2O = (2E)-4-hydroxy-3-methylbut-2-enyl diphosphate + 2 reduced [2Fe-2S]-[ferredoxin] + 2 H(+) [RHEA:24488]
